MapMan bin: Protein biosynthesis > ribosome biogenesis > large ribosomal subunit (LSU) > LSU processome > pre-60S ribosomal subunit nuclear export > export factor (Bud20)
Species: Chara braunii
Database: MapMan bin assignment (PLAZA 5.0)
Identifier: 17.1.2.2.2.3
Parent bin: Protein biosynthesis > ribosome biogenesis > large ribosomal subunit (LSU) > LSU processome > pre-60S ribosomal subunit nuclear export

Genes assigned to this bin (1):
- CBR_g8310
